Sulfur relay system - Campylobacter helveticus
KEGG pathway chv04122
Organism: Campylobacter helveticus (Prokaryotes > Bacteria > Campylobacterota > Campylobacter)
Derived from the reference map by orthology, which does not show that the pathway is active here.
Class: Genetic Information Processing > Folding, sorting and degradation

Ubiquitin and ubiquitin-like proteins (Ubls) are signalling messengers that control many cellular functions, such as cell proliferation, apoptosis, and DNA repair. It is suggested that Ub-protein modification evolved from prokaryotic sulfurtransfer systems. Molybdenum cofactor (Moco) and thiamin are sulfur-containing cofactors whose biosynthesis includes a key sulfur transfer step that uses unique sulfur carrier proteins, MoaD and ThiS. Ubiquitin, MoaD, and ThiS are all structurally related proteins whose C-termini are activated through adenylation by homologous E1-like enzymes. s2T biosynthesis may share similar chemistry with Moco and thiamin synthesis. In Saccharomyces cerevisiae, Urm1 and Uba4 function as part of a ubl protein conjugation system, though they have sequence homology to bacterial sulfur-transfer enzymes and the ability to function in sulfur transfer.

Interactions and regulation (reference wiring, genes placed by orthology)
* moaD activates moaE.
* thiS activates thiF.

Genes
* iscS (CHELV3228_1815): cysteine desulfurase/aminotransferase (IscS/NifS) [K04487; EC 2.8.1.7]
* mnmA (CHELV3228_1271): tRNA U34 2-thiouridylase [K00566; EC 2.8.1.13]
* CHELV3228_1478: putative tRNA(5-methylaminomethyl-2-thiouridylate) methyltransferase [K00566; EC 2.8.1.13]
* moaE (CHELV3228_0131): molybdopterin synthase, large subunit [K03635; EC 2.8.1.12]
* moaA (CHELV3228_1504): molybdenum cofactor biosynthesis protein A [K03639; EC 4.1.99.22]
* moaD (CHELV3228_0132): molybdopterin synthase, small subunit [K03636]
* moaC (CHELV3228_1807): molybdenum cofactor biosynthesis protein C [K03637; EC 4.6.1.17]
* mogA (CHELV3228_0941): molybdopterin adenylyltransferase [K03831; EC 2.7.7.75]
* thiS (CHELV3228_1281): thiamin biosynthesis protein [K03154]
* thiF (CHELV3228_1280): ThiS adenylyltransferase [K03148; EC 2.7.7.73]
